# Valine, leucine and isoleucine biosynthesis - Beta proteobacterium CB
KEGG pathway bprc00290
Organism: Beta proteobacterium CB (Prokaryotes > Bacteria > Betaproteobacteria > unclassified Betaproteobacteria)
Genes are placed on KEGG's reference pathway by orthology. The organism may not use every step.
Only part of this genome's gene assignments is listed here.
Class: Metabolism > Amino acid metabolism

## Valine/isoleucine biosynthesis, pyruvate => valine / 2-oxobutanoate => isoleucine (module M00019, complete in this genome)
1) Pyruvate => (S)-2-Acetolactate. (S)-2-Acetolactate + CO2 <=> 2 Pyruvate (R00226, EC 2.2.1.6). Catalysed by acetolactate synthase I/II/III large subunit: D521_0323, D521_0733; acetolactate synthase I/III small subunit: ilvH (D521_0734).
2) (S)-2-Acetolactate <=> 3-Hydroxy-3-methyl-2-oxobutanoic acid (R05071, EC 1.1.1.86). Catalysed by ketol-acid reductoisomerase: D521_0735.
3) 3-Hydroxy-3-methyl-2-oxobutanoic acid <=> (R)-2,3-Dihydroxy-3-methylbutanoate. (R)-2,3-Dihydroxy-3-methylbutanoate + NADP+ <=> 3-Hydroxy-3-methyl-2-oxobutanoic acid + NADPH + H+ (R04440, EC 1.1.1.86). Catalysed by ketol-acid reductoisomerase: D521_0735.
Alternative to steps 2-3: (S)-2-Acetolactate => (R)-2,3-Dihydroxy-3-methylbutanoate. (R)-2,3-Dihydroxy-3-methylbutanoate + NADP+ <=> (S)-2-Acetolactate + NADPH + H+ (R04439, EC 1.1.1.86). Catalysed by ketol-acid reductoisomerase: D521_0735.
4) (R)-2,3-Dihydroxy-3-methylbutanoate => 3-Methyl-2-oxobutanoic acid. (R)-2,3-Dihydroxy-3-methylbutanoate <=> 3-Methyl-2-oxobutanoic acid + H2O (R04441, EC 4.2.1.9). Catalysed by dihydroxy-acid dehydratase: D521_0544.
5) 3-Methyl-2-oxobutanoic acid => L-Valine. L-Valine + 2-Oxoglutarate <=> 3-Methyl-2-oxobutanoic acid + L-Glutamate (R01214, EC 2.6.1.42). Catalysed by branched-chain amino acid aminotransferase: D521_1813.
6) New starting compound: 2-Oxobutanoate => (S)-2-Aceto-2-hydroxybutanoate. Pyruvate + 2-Oxobutanoate <=> (S)-2-Aceto-2-hydroxybutanoate + CO2 (R08648, EC 2.2.1.6). Catalysed by acetolactate synthase I/II/III large subunit: D521_0323, D521_0733; acetolactate synthase I/III small subunit: ilvH.
7) (S)-2-Aceto-2-hydroxybutanoate <=> (R)-3-Hydroxy-3-methyl-2-oxopentanoate (R05069, EC 1.1.1.86). Catalysed by ketol-acid reductoisomerase: D521_0735.
8) (R)-3-Hydroxy-3-methyl-2-oxopentanoate <=> (R)-2,3-Dihydroxy-3-methylpentanoate. (R)-2,3-Dihydroxy-3-methylpentanoate + NADP+ <=> (R)-3-Hydroxy-3-methyl-2-oxopentanoate + NADPH + H+ (R05068, EC 1.1.1.86). Catalysed by ketol-acid reductoisomerase: D521_0735.
9) (R)-2,3-Dihydroxy-3-methylpentanoate => (S)-3-Methyl-2-oxopentanoic acid. (R)-2,3-Dihydroxy-3-methylpentanoate <=> (S)-3-Methyl-2-oxopentanoic acid + H2O (R05070, EC 4.2.1.9). Catalysed by dihydroxy-acid dehydratase: D521_0544.
10) (S)-3-Methyl-2-oxopentanoic acid => L-Isoleucine. L-Isoleucine + 2-Oxoglutarate <=> (S)-3-Methyl-2-oxopentanoic acid + L-Glutamate (R02199, EC 2.6.1.42). Catalysed by branched-chain amino acid aminotransferase: D521_1813.

## Leucine biosynthesis, 2-oxoisovalerate => 2-oxoisocaproate (module M00432, complete in this genome)
1) 3-Methyl-2-oxobutanoic acid + Acetyl-CoA => alpha-Isopropylmalate. alpha-Isopropylmalate + CoA <=> Acetyl-CoA + 3-Methyl-2-oxobutanoic acid + H2O (R01213, EC 2.3.3.13). Catalysed by 2-isopropylmalate synthase: D521_0738.
2) alpha-Isopropylmalate <=> (2R,3S)-3-Isopropylmalate. alpha-Isopropylmalate <=> 2-Isopropylmaleate + H2O (R03968, EC 4.2.1.33). Catalysed by 3-isopropylmalate/(R)-2-methylmalate dehydratase large subunit: D521_1006; 3-isopropylmalate/(R)-2-methylmalate dehydratase small subunit: leuD (D521_1004). Then: (2R,3S)-3-Isopropylmalate <=> 2-Isopropylmaleate + H2O (R04001, EC 4.2.1.33). Catalysed by 3-isopropylmalate/(R)-2-methylmalate dehydratase large subunit: D521_1006; 3-isopropylmalate/(R)-2-methylmalate dehydratase small subunit: leuD.
3) (2R,3S)-3-Isopropylmalate => 4-Methyl-2-oxopentanoate. (2R,3S)-3-Isopropylmalate + NAD+ <=> (2S)-2-Isopropyl-3-oxosuccinate + NADH + H+ (R04426, EC 1.1.1.85). Catalysed by 3-isopropylmalate dehydrogenase: D521_1003. Then: 4-Methyl-2-oxopentanoate + CO2 <=> (2S)-2-Isopropyl-3-oxosuccinate (R01652). Non-enzymatic.

## Isoleucine biosynthesis, pyruvate => 2-oxobutanoate (module M00535, partly present)
1) Pyruvate => (R)-2-Methylmalate. Reaction R07399.
2) (R)-2-Methylmalate => 2-Methylmaleate. (R)-2-Methylmalate <=> 2-Methylmaleate + H2O (R03896, EC 4.2.1.35). Catalysed by 3-isopropylmalate/(R)-2-methylmalate dehydratase large subunit: D521_1006; 3-isopropylmalate/(R)-2-methylmalate dehydratase small subunit: leuD.
3) 2-Methylmaleate => D-erythro-3-Methylmalate. 2-Methylmaleate + H2O <=> D-erythro-3-Methylmalate (R03898, EC 4.2.1.35). Catalysed by 3-isopropylmalate/(R)-2-methylmalate dehydratase large subunit: D521_1006; 3-isopropylmalate/(R)-2-methylmalate dehydratase small subunit: leuD.
4) D-erythro-3-Methylmalate => 2-Oxobutanoate. 2-Oxobutanoate + CO2 + NADH + H+ <=> D-erythro-3-Methylmalate + NAD+ (R00994, EC 1.1.1.85). Catalysed by 3-isopropylmalate dehydrogenase: D521_1003.

## Further reactions
L-Threonine => 2-Oxobutanoate. L-Threonine <=> 2-Oxobutanoate + Ammonia (R00996, EC 4.3.1.19). Catalysed by threonine dehydratase: D521_1895.
3-Methyl-2-oxobutanoic acid <=> L-Valine. L-Valine + Pyruvate <=> 3-Methyl-2-oxobutanoic acid + L-Alanine (R01215, EC 2.6.1.66). Catalysed by alanine-synthesizing transaminase: D521_1385.
L-Leucine <=> 4-Methyl-2-oxopentanoate. L-Leucine + 2-Oxoglutarate <=> 4-Methyl-2-oxopentanoate + L-Glutamate (R01090, EC 2.6.1.42). Catalysed by branched-chain amino acid aminotransferase: D521_1813.

## Modules complete in this genome
Valine/isoleucine biosynthesis, pyruvate => valine / 2-oxobutanoate => isoleucine (M00019)
Isoleucine biosynthesis, threonine => 2-oxobutanoate => isoleucine (M00570)
Leucine biosynthesis, 2-oxoisovalerate => 2-oxoisocaproate (M00432)
